Fatty Acid Degradation in Novosphingobium lentum NBRC 107847
Subsystem of EMBL GEMs Novosphingobium lentum NBRC 107847, a genome-scale metabolic model of Novosphingobium lentum NBRC 107847. It holds 3 reactions and 7 genes.
The model file names no subsystems; reactions are grouped by the subsystem or pathway that their identifiers have in BiGG, VMH, KEGG or MetaCyc, so a group may be only a fragment of its pathway.

reaction | equation | compartment | EC | gene rule | PMID
Acyl-CoA dehydrogenase (butanoyl-CoA) | Crotonoyl-CoA + H+ + NADH → Butanoyl-CoA + NAD+ | cytosol | 1.3.99.2 | WP_068071050.1 or WP_068078104.1 or WP_084355745.1 | -
Acyl-CoA dehydrogenase (hexanoyl-CoA) | H+ + Trans-Hex-2-enoyl-CoA + NADH → Hexanoyl-CoA (n-C6:0CoA) + NAD+ | cytosol | 1.3.1.44 | WP_068078104.1 | -
Fatty acid  CoA ligase  tetradecanoate | ATP + CoA + Tetradecanoate (n-C14:0) → AMP + Diphosphate + Tetradecanoyl-CoA (n-C14:0CoA) | cytosol | - | WP_068073202.1 or WP_068076177.1 or WP_068077707.1 or WP_084356144.1 | -